A KEGG organism pathway
Organism: Solea solea (common sole) (Eukaryotes > Animals > Fishes > other Teleostei)
Derived from the reference map by orthology, which does not show that the pathway is active here.

## Interactions and regulation (reference wiring, genes placed by orthology)
Key: -> activation, -| inhibition, => induced expression, =| repressed expression, --- binding, -+- dissociation, ..> indirect effect, -/- lost interaction, ... state change.
3',5'-Cyclic AMP -> rapgef2b; prkacbb group (prkacbb, prkacba, prkacab, prkacaa)
rapgef2b -> hrasb group (hrasb, kras, rras2, rras, mrasa, zgc:55558)
hrasb group -> braf; raf1a; araf
araf -> map2k1; map2k2a (phosphorylation)
map2k2a phosphorylates mapk1/mapk3
mapk1/mapk3 --- lamtor3
mapk1/mapk3 phosphorylates mapta/131475779 [MAPT], stmn1b/131447300 [STMN1], pla2g4ab/131475123 [PLA2G4], mknk1/mknk2b, rps6ka1 group (rps6ka1, rps6kal, rps6ka3b, 131460046 [RPS6KA]), elk1, elk4 and the complex of myca/mycb + max/131445243 [MAX]
lamtor3 --- map2k1; map2k2a
map2k1 phosphorylates mapk1/mapk3
rps6ka1 group phosphorylates atf4a/atf4b
mknk1/mknk2b phosphorylates atf4a/atf4b
raf1a phosphorylates map2k1 and map2k2a
braf phosphorylates map2k1 and map2k2a
prkacbb group phosphorylates 131468899 [RAP1A]/131456385 [RAP1B]
131468899 [RAP1A]/131456385 [RAP1B] -> braf
Diacylglycerol -> prkcaa group (prkcaa, prkcab, prkcg, 131466875 [PRKCB], 131475045 [PRKCB]); prkacbb group
prkcaa group phosphorylates hrasb group and raf1a
cacna1ab group (cacna1ab, cacna1aa, cacna1bb, cacna1ba, cacna1c, cacna1da, cacna1db, cacna1fb, cacna1fa, cacna1g, cacna1ha, cacna1ia, cacna2d1a, cacna2d2a, cacna2d3, cacna2d3a, cacna2d4a, cacnb1, cacnb2a, cacng1b, cacng2a, cacng3a, cacng3b, cacng4b, cacng5b, cacng6b, cacng7b, cacng8b, 131466963 [CACNA1I], 131470240 [CACNA2D1], 131460339 [CACNA2D2], 131469715 [CACNA2D4], 131467532 [CACNG1], 131467605 [CACNG2], 131467706 [CACNG4], 131466426 [CACNG5], 131447818 [CACNG6], 131447379 [CACNG7], 131446938 [CACNG8]) is linked to rasgrf1/131459849 [RASGRF1] and rasgrp4 group (rasgrp4, rasgrp3, 131444580 [RASGRP1], 131456253 [RASGRP2]) via Calcium cation
rasgrp4 group -> hrasb group
rasgrf1/131459849 [RASGRF1] -> hrasb group
egf group (egf, tgfa, fgf1a, fgf2, fgf10a, fgf9, fgf7, fgf17, fgf22, fgf8b, fgf4, fgf3, fgf16, fgf24, fgf18a, fgf20b, fgf8a, fgf19, fgf21, fgf23, ngfb, bdnf, ntf3, ins, insb, igf1, igf2b, pdgfab, pdgfba, pdgfd, pdgfc, kitlga, vegfab, vegfaa, vegfba, pgfb, vegfc, hgfa, hgfb, angpt1, angpt4, angpt2b, angpt2a, efna2a, efna1a, efna3a, efna5b, efna3b, efna1b, gdnfa, gdnfb, 131464109 [EREG], 131457993 [FGF1], 131456120 [FGF], 131463448 [FGF], 131467222 [FGF], 131469711 [FGF], 131468092 [NGFB], 131468119 [IGF1], 131466526 [PDGFA], 131456693 [KITLG], 131444031 [PGF], 131455156 [VEGFC_D], 131446561 [EFNA], 131465287 [EFNA], si:dkey-246i14.3, 131468238 [NRTN], 131467651 [PSPN]) -> egfra group (egfra, erbb2, erbb3a, erbb3b, fgfr1b, fgfr1a, fgfr2, fgfr4, ngfrb, nradd, ngfra, ntrk1, ntrk2b, ntrk2a, insrb, insra, igf1rb, igf1ra, pdgfra, pdgfrb, csf1rb, csf1ra, kita, kitb, flt3, flt1, kdrl, flt4, kdr, met, epha2a, epha2b, ret, 131460245 [EGFR], 131446111 [ERBB4], 131450102 [ERBB4], si:ch211-167j9.5, 131444424 [FGFR3], 131471785 [PDGFRB])
gna12a/gng12a/gng14 -> rasa2
rasa2 -| hrasb group
sos2/131466906 [SOS] --- grb2b
sos2/131466906 [SOS] -> hrasb group
grb2b --- egfra group
nf1a -| hrasb group
131463758 [RASA1] -| hrasb group
ptprr group (ptprr, ptpn5, dusp3a, 131468926 [PTPN7], 131474916 [DUSP3]) -| mapk1/mapk3 (dephosphorylation)
dusp1 group (dusp1, dusp4, dusp16, dusp7, dusp2, dusp5, dusp8a, dusp6, dusp10, 131469187 [DUSP2S], si:ch211-195b15.8) -| mapk1/mapk3 (dephosphorylation)
hsc70 group (hsc70, 131443258 [HSPA1_6_8], 131457925 [HSPA1_6_8], 131457926 [HSPA1_6_8], 131457927 [HSPA1_6_8], 131458037 [HSPA1_6_8], 131462420 [HSPA1_6_8], 131475741 [HSPA1_6_8]) -| mapk10 group (mapk10, mapk8b, mapk9, mapk8a)
mapk10 group --- mapk8ip3; crkl/crk/131458503 [CRK]
mapk10 group phosphorylates june/jun/131472824 [JUN], jund/131456525 [JUND], elk1 and tp53
mapk10 group -| nfatc1/131471505 [NFATC1]; nfatc3a/131469939 [NFATC3] (phosphorylation)
ppp3ccb group (ppp3ccb, ppp3cca, ppp3cb, ppp3r1b, 131456093 [PPP3C], 131458707 [PPP3C], 131473733 [PPP3R]) dephosphorylates nfatc1/131471505 [NFATC1] and nfatc3a/131469939 [NFATC3]
cdc42l group (cdc42l, rac2, rac3b, 131448634 [RAC1], 131475099 [RAC1], 131447103 [CDC42], 131460555 [CDC42], 131468448 [CDC42], 131474832 [RAC3]) -> pak1/pak2b/131445067 [PAK2]
pak1/pak2b/131445067 [PAK2] phosphorylates map3k2/map3k22/map3k3
map3k9/map3k10/map3k21 phosphorylates map2k7
map2k7 --- mapk8ip3
map2k7 phosphorylates mapk10 group
map3k8 phosphorylates map3k14b/map3k14a, ikbkb group (ikbkb, ikbkg, 131448650 [IKBKA], 131474418 [IKBKA]), map2k1 and map2k2a
ikbkb group ..> nfkb1/nfkb2/rela
map3k14b/map3k14a ..> nfkb1/nfkb2/rela
map3k14b/map3k14a phosphorylates ikbkb group
ppm1aa/ppm1nb/ppm1na -| map2k6/131475971 [MAP2K6]; map2k7; map2k4b/131475012 [MAP2K4] (dephosphorylation)
map2k4b/131475012 [MAP2K4] --- mapk8ip3; crkl/crk/131458503 [CRK]; flna; arrb2a/arrb1/131457102 [ARRB]
map2k4b/131475012 [MAP2K4] phosphorylates mapk10 group
map2k6/131475971 [MAP2K6] phosphorylates mapk12b group (mapk12b, mapk14b, mapk14a, mapk13, mapk12a, 131456568 [P38], zgc:171775)
mapk12b group phosphorylates atf2, elk1, tp53, elk4, ddit3, max/131445243 [MAX], mef2cb/131446220 [MEF2C], mapkapk5, mapkapk2a/131461289 [MAPKAPK3]/131461291 [MAPKAPK3], rps6ka5/rps6ka4 and cdc25b
rps6ka5/rps6ka4 phosphorylates atf4a/atf4b
mapkapk2a/131461289 [MAPKAPK3]/131461291 [MAPKAPK3] phosphorylates hspb1/131446251 [HSPB1] and atf4a/atf4b
mapkapk5 phosphorylates hspb1/131446251 [HSPB1]
mapk8ip1b/mapk8ip1a --- mapk10 group; map2k7; 131456177 [MAP3K11]
131456177 [MAP3K11] --- mapk8ip3
131456177 [MAP3K11] phosphorylates map2k7
dusp4 group (dusp4, dusp16, dusp7, dusp2, dusp5, dusp8a, dusp10, 131469187 [DUSP2S], si:ch211-195b15.8) -| mapk10 group; mapk12b group (dephosphorylation)
mecom -| mapk10 group
tnfa -> tnfrsf1a/si:ch211-112c15.8
tnfrsf1a/si:ch211-112c15.8 is linked to tradd (relation type not given)
tradd -> traf2b/traf2a/131446360 [TRAF2]
tradd -> casp3a/casp3b (indirect effect)
casp3a/casp3b -> 131460757 [STK4]; pak1/pak2b/131445067 [PAK2]
traf2b/traf2a/131446360 [TRAF2] -> map4k2; map3k5/si:ch211-1i11.3; tab1
tab1 -> map3k7/131444696 [MAP3K7]
map3k7/131444696 [MAP3K7] phosphorylates map3k14b/map3k14a, ikbkb group, map2k6/131475971 [MAP2K6] and nlk2/nlk1
map3k5/si:ch211-1i11.3 phosphorylates map2k6/131475971 [MAP2K6]
131464075 [IL1B] -> il1rl2/131463005 [IL1RAP]
il1rl2/131463005 [IL1RAP] -> myd88
myd88 -> irak1/irak4
irak1/irak4 -> traf6 (indirect effect)
traf6 --- tab1
faslg/cd40lg -> fas
fas -> daxx
daxx -> map3k5/si:ch211-1i11.3
tgfb1a group (tgfb1a, tgfb2, tgfb5, tgfb3, 131443660 [TGFB3]) -> tgfbr2l group (tgfbr2l, tgfbr2b, tgfbr1b, 131447623 [TGFBR2])
tgfbr2l group -> daxx
map3k12/map3k13/131460405 [MAP3K12] phosphorylates map2k7
map3k20a/131471153 [ZAK] phosphorylates map2k7
akt1 group (akt1, akt2, akt3b, akt3a, 131458492 [AKT]) -| map3k5/si:ch211-1i11.3; map2k4b/131475012 [MAP2K4] (phosphorylation)
ptprr group -| mapk10 group; mapk12b group (dephosphorylation)
gadd45gb.1 group (gadd45gb.1, gadd45ga, gadd45ab, gadd45aa, 131444645 [GADD45], 131446433 [GADD45], 131465739 [GADD45]) -> map3k4
map3k4 -> map2k6/131475971 [MAP2K6] (phosphorylation)
tab2 --- traf6
tab2 -> map3k7/131444696 [MAP3K7]
ecsit --- traf6
taok3b group (taok3b, taok2b, taok1a, taok3a, taok2a, 131458199 [TAO]) -> map2k6/131475971 [MAP2K6] (phosphorylation)
ppm1bb/ppm1ba -| map3k7/131444696 [MAP3K7] (dephosphorylation)
ppp5c -| map3k5/si:ch211-1i11.3 (dephosphorylation)
map2k5 phosphorylates mapk7
mapk7 phosphorylates nr4a1/131460912 [NR4A1]

## Genes
casp3a (131466684): (RefSeq) caspase-3a [K02187; EC 3.4.22.56]
casp3b (131472521): (RefSeq) caspase-3b [K02187; EC 3.4.22.56]
daxx (131447799): death-associated protein 6 [K02308]
nfkb1 (131472361): nuclear factor NF-kappa-B p105 subunit [K02580]
ngfb (131460321): nerve growth factor, beta [K02582]
131468092: nerve growth factor, beta [K02582]
ngfrb (131448920): tumor necrosis factor receptor superfamily member 16 [K02583]
nradd (131471737): tumor necrosis factor receptor superfamily member 16 [K02583]
ngfra (131475933): tumor necrosis factor receptor superfamily member 16 [K02583]
prkcaa (131466747): (RefSeq) protein kinase C, alpha, a isoform X1 [K02677; EC 2.7.11.13]
prkcab (131475429): (RefSeq) protein kinase C alpha type isoform X1 [K02677; EC 2.7.11.13]
hrasb (131470074): (RefSeq) HRas proto-oncogene, GTPase b [K02833]
sos2 (131444496): son of sevenless [K03099]
131466906: son of sevenless [K03099]
tnfa (131447093): tumor necrosis factor superfamily, member 2 [K03156]
si:ch211-112c15.8 (131468151): tumor necrosis factor receptor superfamily member 1A [K03158]
tnfrsf1a (131471920): tumor necrosis factor receptor superfamily member 1A [K03158]
tradd (131459612): tumor necrosis factor receptor type 1-associated DEATH domain protein [K03171]
traf2b (131445853): (RefSeq) TNF receptor-associated factor 2 [K03173; EC 2.3.2.27]
131446360: TNF receptor-associated factor 2-like [K03173; EC 2.3.2.27]
traf2a (131463639): (RefSeq) TNF receptor-associated factor 2 isoform X1 [K03173; EC 2.3.2.27]
traf6 (131459208): (RefSeq) TNF receptor-associated factor 6 isoform X1 [K03175; EC 2.3.2.27]
ntrk1 (131471175): (RefSeq) high affinity nerve growth factor receptor isoform X1 [K03176; EC 2.7.10.1]
131443258: heat shock 70 kDa protein [K03283]
131457925: heat shock cognate 71 kDa protein-like [K03283]
131457926: heat shock cognate 70 kDa protein [K03283]
131457927: heat shock cognate 70 kDa protein-like [K03283]
131458037: heat shock cognate 71 kDa protein-like isoform X1 [K03283]
131462420: heat shock cognate 71 kDa protein-like isoform X1 [K03283]
hsc70 (131470931): (RefSeq) heat shock cognate 71 kDa protein [K03283]
131475741: heat shock 70 kDa protein 1 [K03283]
cacna1ab (131466855): voltage-dependent calcium channel P/Q type alpha-1A [K04344]
cacna1aa (131475403): voltage-dependent calcium channel P/Q type alpha-1A [K04344]
prkacbb (131462337): (RefSeq) protein kinase, cAMP-dependent, catalytic, beta b isoform X1 [K04345; EC 2.7.11.11]
prkacba (131465244): (RefSeq) protein kinase, cAMP-dependent, catalytic, beta a isoform X1 [K04345; EC 2.7.11.11]
prkacab (131467221): (RefSeq) cAMP-dependent protein kinase catalytic subunit alpha [K04345; EC 2.7.11.11]
prkacaa (131475850): (RefSeq) protein kinase, cAMP-dependent, catalytic, alpha, genome duplicate a isoform X1 [K04345; EC 2.7.11.11]
gna12a (131467195): (RefSeq) guanine nucleotide-binding protein subunit alpha-12a [K04346]
gng12a (131467286): (RefSeq) guanine nucleotide-binding protein G(I)/G(S)/G(O) subunit gamma-12a [K04347]
gng14 (131475643): (RefSeq) GGL domain-containing protein [K04347]
ppp3ccb (131445916): (RefSeq) protein phosphatase 3, catalytic subunit, gamma isozyme, b isoform X1 [K04348; EC 3.1.3.16]
131456093: protein phosphatase 3 catalytic subunit alpha isoform X1 [K04348; EC 3.1.3.16]
131458707: protein phosphatase 3 catalytic subunit alpha-like [K04348; EC 3.1.3.16]
ppp3cca (131463583): (RefSeq) protein phosphatase 3, catalytic subunit, gamma isozyme, a isoform X1 [K04348; EC 3.1.3.16]
ppp3cb (131472488): (RefSeq) serine/threonine-protein phosphatase 2B catalytic subunit beta isoform isoform X1 [K04348; EC 3.1.3.16]
131459849: Ras-specific guanine nucleotide-releasing factor 1 [K04349]
rasgrf1 (131470131): Ras-specific guanine nucleotide-releasing factor 1 [K04349]
131444580: RAS guanyl-releasing protein 1 [K04350]
rasgrp4 (131462361): RAS guanyl-releasing protein 1 [K04350]
131463758: Ras GTPase-activating protein 1 [K04352]
131468899: ras-related protein Rap-1A [K04353]
bdnf (131459333): brain-derived neurotrophic factor [K04355]
ntf3 (131456745): neurotrophin 3 [K04356]
egf (131473070): epidermal growth factor [K04357]
fgf10a (131445825): fibroblast growth factor [K04358]
fgf9 (131455220): fibroblast growth factor [K04358]
131456120: fibroblast growth factor [K04358]
fgf7 (131459213): fibroblast growth factor [K04358]
131463448: fibroblast growth factor [K04358]
fgf17 (131464167): fibroblast growth factor [K04358]
fgf22 (131465808): fibroblast growth factor [K04358]
fgf8b (131466483): fibroblast growth factor [K04358]
131467222: fibroblast growth factor [K04358]
fgf4 (131469444): fibroblast growth factor [K04358]
131469711: fibroblast growth factor [K04358]
fgf3 (131470198): fibroblast growth factor [K04358]
fgf16 (131472150): fibroblast growth factor [K04358]
fgf24 (131472159): fibroblast growth factor [K04358]
fgf18a (131472383): fibroblast growth factor [K04358]
fgf20b (131472743): fibroblast growth factor [K04358]
fgf8a (131473570): fibroblast growth factor [K04358]
131466526: platelet-derived growth factor subunit A [K04359]
pdgfab (131475886): platelet-derived growth factor subunit A [K04359]
ntrk2b (131446060): (RefSeq) neurotrophic tyrosine kinase, receptor, type 2b [K04360; EC 2.7.10.1]
ntrk2a (131463983): (RefSeq) neurotrophic tyrosine kinase, receptor, type 2a isoform X1 [K04360; EC 2.7.10.1]
egfra (131459216): (RefSeq) epidermal growth factor receptor [K04361; EC 2.7.10.1]
131460245: melanoma receptor tyrosine-protein kinase-like [K04361; EC 2.7.10.1]
fgfr1b (131446349): (RefSeq) fibroblast growth factor receptor 1b isoform X1 [K04362; EC 2.7.10.1]
fgfr1a (131463504): (RefSeq) fibroblast growth factor receptor 1-A isoform X1 [K04362; EC 2.7.10.1]
pdgfra (131466137): (RefSeq) platelet-derived growth factor receptor alpha isoform X1 [K04363; EC 2.7.10.1]
grb2b (131475897): growth factor receptor-bound protein 2 [K04364]
braf (131456826): (RefSeq) serine/threonine-protein kinase B-raf isoform X1 [K04365; EC 2.7.11.1]
raf1a (131468279): (RefSeq) raf-1 proto-oncogene, serine/threonine kinase a isoform X1 [K04366; EC 2.7.11.1]
map2k1 (131470063): (RefSeq) dual specificity mitogen-activated protein kinase kinase 1 [K04368; EC 2.7.12.2]
map2k2a (131465980): (RefSeq) dual specificity mitogen-activated protein kinase kinase 2a [K04369; EC 2.7.12.2]
lamtor3 (131444800): ragulator complex protein LAMTOR3 [K04370]
mapk1 (131464525): (RefSeq) mitogen-activated protein kinase 1 [K04371; EC 2.7.11.24]
mapk3 (131474956): (RefSeq) mitogen-activated protein kinase 3 [K04371; EC 2.7.11.24]
mknk1 (131465252): (RefSeq) MAP kinase-interacting serine/threonine-protein kinase 1 [K04372; EC 2.7.11.1]
mknk2b (131465482): (RefSeq) MAP kinase-interacting serine/threonine-protein kinase 2b [K04372; EC 2.7.11.1]
rps6ka1 (131445108): (RefSeq) ribosomal protein S6 kinase alpha-1 isoform X1 [K04373; EC 2.7.11.1]
131460046: ribosomal protein S6 kinase alpha-2-like [K04373; EC 2.7.11.1]
rps6kal (131472705): (RefSeq) ribosomal protein S6 kinase alpha-6 [K04373; EC 2.7.11.1]
rps6ka3b (131472717): (RefSeq) ribosomal protein S6 kinase alpha-3 isoform X1 [K04373; EC 2.7.11.1]
atf4a (131467225): cyclic AMP-dependent transcription factor ATF-4 [K04374]
atf4b (131476137): cyclic AMP-dependent transcription factor ATF-4 [K04374]
elk1 (131468726): ETS domain-containing protein Elk-1 [K04375]
elk4 (131460824): ETS domain-containing protein Elk-4 [K04376]
myca (131456139): Myc proto-oncogene protein [K04377]
mycb (131464772): Myc proto-oncogene protein [K04377]
mapta (131448720): microtubule-associated protein tau [K04380]
131475779: microtubule-associated protein tau [K04380]
131447300: stathmin 1 [K04381]
stmn1b (131471614): stathmin 1 [K04381]
il1rl2 (131476976): interleukin 1 receptor type I [K04386]
tgfbr2l (131444103): (RefSeq) TGF-beta receptor type-2 isoform X1 [K04388; EC 2.7.11.30]
131447623: TGF-beta receptor type-2-like [K04388; EC 2.7.11.30]
tgfbr2b (131471722): (RefSeq) TGF-beta receptor type-2 [K04388; EC 2.7.11.30]
faslg (131465157): (RefSeq) tumor necrosis factor ligand superfamily member 6 [K04389]
cd40lg (131472216): (RefSeq) CD40 ligand [K04389]
fas (131473536): tumor necrosis factor receptor superfamily member 6 [K04390]
131448634: ras-related C3 botulinum toxin substrate 1-like [K04392]
131475099: ras-related C3 botulinum toxin substrate 1-like [K04392]
131447103: cell division control protein 42 homolog [K04393]
131460555: cell division control protein 42 homolog isoform X1 [K04393]
131468448: cell division control protein 42 homolog isoform X1 [K04393]
cdc42l (131471033): (RefSeq) cell division cycle 42, like [K04393]
131444645: growth arrest and DNA-damage-inducible protein [K04402]
gadd45gb.1 (131446432): growth arrest and DNA-damage-inducible protein [K04402]
131446433: growth arrest and DNA-damage-inducible protein [K04402]
gadd45ga (131464012): growth arrest and DNA-damage-inducible protein [K04402]
gadd45ab (131465095): growth arrest and DNA-damage-inducible protein [K04402]
131465739: growth arrest and DNA-damage-inducible protein [K04402]
gadd45aa (131468560): growth arrest and DNA-damage-inducible protein [K04402]
tab1 (131466898): TAK1-binding protein 1 [K04403]
tab2 (131443848): TAK1-binding protein 2 [K04404]
ecsit (131456219): evolutionarily conserved signaling intermediate in Toll pathway [K04405]
131473535: mitogen-activated protein kinase kinase kinase kinase 3-like isoform X1 [K04406; EC 2.7.11.1]
131455528: mitogen-activated protein kinase kinase kinase kinase 4-like isoform X1 [K04407; EC 2.7.11.1]
map4k4 (131455562): (RefSeq) mitogen-activated protein kinase kinase kinase kinase 4 isoform X1 [K04407; EC 2.7.11.1]
si:zfos-2326c3.2 (131472338): (RefSeq) mitogen-activated protein kinase kinase kinase kinase 4 isoform X1 [K04407; EC 2.7.11.1]
pak1 (131462609): (RefSeq) serine/threonine-protein kinase PAK 1 [K04409; EC 2.7.11.1]
131445067: serine/threonine-protein kinase PAK 2-like [K04410; EC 2.7.11.1]
pak2b (131465644): (RefSeq) serine/threonine-protein kinase PAK 2b [K04410; EC 2.7.11.1]
131460757: serine/threonine kinase 4 [K04411]
map4k2 (131456904): (RefSeq) mitogen-activated protein kinase kinase kinase kinase 2 isoform X1 [K04414; EC 2.7.11.1]
map3k8 (131467231): (RefSeq) mitogen-activated protein kinase kinase kinase 8 [K04415; EC 2.7.11.25]
map3k9 (131445076): (RefSeq) mitogen-activated protein kinase kinase kinase 9 isoform X1 [K04417; EC 2.7.11.25]
map3k10 (131462495): (RefSeq) mitogen-activated protein kinase kinase kinase 10 [K04418; EC 2.7.11.25]
131456177: mitogen-activated protein kinase kinase kinase 11 [K04419; EC 2.7.11.25]
map3k2 (131453604): (RefSeq) mitogen-activated protein kinase kinase kinase 2 [K04420; EC 2.7.11.25]
map3k22 (131459757): (RefSeq) mitogen-activated protein kinase kinase kinase 22 isoform X1 [K04421; EC 2.7.11.25]
map3k3 (131475683): (RefSeq) mitogen-activated protein kinase kinase kinase 3 [K04421; EC 2.7.11.25]
map3k13 (131450667): (RefSeq) mitogen-activated protein kinase kinase kinase 13 isoform X1 [K04422; EC 2.7.11.25]
131460405: mitogen-activated protein kinase kinase kinase 12-like [K04423; EC 2.7.11.25]
map3k12 (131468368): (RefSeq) mitogen-activated protein kinase kinase kinase 12 [K04423; EC 2.7.11.25]
map3k20a (131455468): (RefSeq) mitogen-activated protein kinase kinase kinase 20 [K04424; EC 2.7.11.25]
131471153: protein kinase Npk [K04424; EC 2.7.11.25]
map3k5 (131443365): (RefSeq) mitogen-activated protein kinase kinase kinase 5 isoform X1 [K04426; EC 2.7.11.25]
si:ch211-1i11.3 (131471708): (RefSeq) mitogen-activated protein kinase kinase kinase 5 isoform X1 [K04426; EC 2.7.11.25]
map3k7 (131443575): (RefSeq) mitogen-activated protein kinase kinase kinase 7 isoform X1 [K04427; EC 2.7.11.25]
131444696: mitogen-activated protein kinase kinase kinase 7-like [K04427; EC 2.7.11.25]
map3k4 (131473757): (RefSeq) mitogen-activated protein kinase kinase kinase 4 isoform X1 [K04428; EC 2.7.11.25]
taok3b (131446699): (RefSeq) serine/threonine-protein kinase TAO3 [K04429; EC 2.7.11.1]
taok2b (131448283): (RefSeq) serine/threonine-protein kinase TAO2 [K04429; EC 2.7.11.1]
131458199: serine/threonine-protein kinase TAO1-like [K04429; EC 2.7.11.1]
taok1a (131462399): (RefSeq) serine/threonine-protein kinase TAO1 [K04429; EC 2.7.11.1]
taok3a (131463869): (RefSeq) serine/threonine-protein kinase TAO3 isoform X1 [K04429; EC 2.7.11.1]
taok2a (131475796): (RefSeq) serine/threonine-protein kinase TAO2 [K04429; EC 2.7.11.1]
map2k4b (131448457): (RefSeq) dual specificity mitogen-activated protein kinase kinase 4b isoform X1 [K04430; EC 2.7.12.2]
131475012: dual specificity mitogen-activated protein kinase kinase 4-like isoform X1 [K04430; EC 2.7.12.2]
map2k7 (131466714): (RefSeq) dual specificity mitogen-activated protein kinase kinase 7 isoform X1 [K04431; EC 2.7.12.2]
map2k6 (131448489): (RefSeq) dual specificity mitogen-activated protein kinase kinase 6 [K04433; EC 2.7.12.2]
131475971: dual specificity mitogen-activated protein kinase kinase 6-like [K04433; EC 2.7.12.2]
mapk8ip1b (131459955): mitogen-activated protein kinase 8 interacting protein 1 [K04434]
mapk8ip1a (131469763): mitogen-activated protein kinase 8 interacting protein 1 [K04434]
mapk8ip3 (131475088): mitogen-activated protein kinase 8 interacting protein 3 [K04436]
flna (131468336): (RefSeq) filamin-A isoform X1 [K04437]
crkl (131446371): C-crk adapter molecule crk [K04438]
131458503: C-crk adapter molecule crk [K04438]
crk (131462325): C-crk adapter molecule crk [K04438]
131457102: beta-arrestin [K04439]
arrb2a (131457982): beta-arrestin [K04439]
arrb1 (131462358): beta-arrestin [K04439]
mapk10 (131446151): (RefSeq) mitogen-activated protein kinase 10 isoform X1 [K04440; EC 2.7.11.24]
mapk8b (131449068): (RefSeq) mitogen-activated protein kinase 8 isoform X1 [K04440; EC 2.7.11.24]
mapk9 (131472876): (RefSeq) mitogen-activated protein kinase 9 [K04440; EC 2.7.11.24]
mapk8a (131474312): (RefSeq) mitogen-activated protein kinase 8 isoform X1 [K04440; EC 2.7.11.24]
131456568: mitogen-activated protein kinase 11-like [K04441; EC 2.7.11.24]
mapk12b (131457281): (RefSeq) mitogen-activated protein kinase 12b [K04441; EC 2.7.11.24]
mapk14b (131460870): (RefSeq) mitogen-activated protein kinase 14B [K04441; EC 2.7.11.24]
mapk14a (131468577): (RefSeq) mitogen-activated protein kinase 14A isoform X1 [K04441; EC 2.7.11.24]
mapk13 (131468898): (RefSeq) mitogen-activated protein kinase 13 [K04441; EC 2.7.11.24]
zgc:171775 (131469014): (RefSeq) STKc_p38 domain-containing protein [K04441; EC 2.7.11.24]
mapk12a (131470450): (RefSeq) mitogen-activated protein kinase 12 [K04441; EC 2.7.11.24]
mapkapk5 (131464673): (RefSeq) MAP kinase-activated protein kinase 5 [K04442; EC 2.7.11.1]
mapkapk2a (131460974): (RefSeq) MAP kinase-activated protein kinase 2 [K04443; EC 2.7.11.1]
131461289: MAP kinase-activated protein kinase 2-like [K04444; EC 2.7.11.1]
131461291: MAP kinase-activated protein kinase 2-like [K04444; EC 2.7.11.1]
rps6ka5 (131445283): (RefSeq) ribosomal protein S6 kinase alpha-5 [K04445; EC 2.7.11.1]
nfatc1 (131447442): nuclear factor of activated T-cells, cytoplasmic 1 [K04446]
131471505: nuclear factor of activated T-cells, cytoplasmic 1 [K04446]
june (131446576): transcription factor AP-1 [K04448]
jun (131465067): transcription factor AP-1 [K04448]
131472824: transcription factor AP-1 [K04448]
131456525: transcription factor jun-D [K04449]
jund (131465155): transcription factor jun-D [K04449]
atf2 (131446316): cyclic AMP-dependent transcription factor ATF-2 [K04450]
tp53 (131456004): tumor protein p53 [K04451]
ddit3 (131460418): DNA damage-inducible transcript 3 [K04452]
max (131443271): Max protein [K04453]
131445243: Max protein [K04453]
131446220: MADS-box transcription enhancer factor 2C [K04454]
mef2cb (131463661): MADS-box transcription enhancer factor 2C [K04454]
131446251: heat shock protein beta-1-like [K04455]
hspb1 (131457919): (RefSeq) heat shock protein beta-1 [K04455]
akt1 (131444297): (RefSeq) RAC-alpha serine/threonine-protein kinase [K04456; EC 2.7.11.1]
131458492: RAC-beta serine/threonine-protein kinase-like [K04456; EC 2.7.11.1]
akt2 (131462551): (RefSeq) RAC-beta serine/threonine-protein kinase [K04456; EC 2.7.11.1]
akt3b (131466644): (RefSeq) RAC-gamma serine/threonine-protein kinase [K04456; EC 2.7.11.1]
akt3a (131473771): (RefSeq) RAC-gamma serine/threonine-protein kinase [K04456; EC 2.7.11.1]
ppm1aa (131444656): (RefSeq) protein phosphatase 1A isoform X1 [K04457; EC 3.1.3.16]
ppm1nb (131458366): (RefSeq) protein phosphatase, Mg2+/Mn2+ dependent, 1Nb (putative) [K04457; EC 3.1.3.16]
ppm1na (131462470): (RefSeq) protein phosphatase, Mg2+/Mn2+ dependent, 1Na (putative) [K04457; EC 3.1.3.16]
ptprr (131456611): (RefSeq) receptor-type tyrosine-protein phosphatase R [K04458; EC 3.1.3.48]
dusp4 (131445909): (RefSeq) dual specificity protein phosphatase 4 [K04459; EC 3.1.3.16, 3.1.3.48]
dusp16 (131456920): (RefSeq) dual specificity protein phosphatase 16 isoform X1 [K04459; EC 3.1.3.16, 3.1.3.48]
dusp7 (131460540): (RefSeq) dual specificity protein phosphatase 7 [K04459; EC 3.1.3.16, 3.1.3.48]
dusp2 (131463454): (RefSeq) dual specificity protein phosphatase 2 [K04459; EC 3.1.3.16, 3.1.3.48]
dusp5 (131467665): (RefSeq) dual specificity protein phosphatase 5 [K04459; EC 3.1.3.16, 3.1.3.48]
131469187: dual specificity protein phosphatase 7-like [K04459; EC 3.1.3.16, 3.1.3.48]
dusp8a (131470478): (RefSeq) dual specificity protein phosphatase 8 isoform X1 [K04459; EC 3.1.3.16, 3.1.3.48]
si:ch211-195b15.8 (131475310): (RefSeq) uncharacterized protein ZK757.2 [K04459; EC 3.1.3.16, 3.1.3.48]
ppp5c (131463186): (RefSeq) serine/threonine-protein phosphatase 5 [K04460; EC 3.1.3.16]
ppm1bb (131448349): (RefSeq) protein phosphatase 1bb isoform X1 [K04461; EC 3.1.3.16]
ppm1ba (131473690): (RefSeq) protein phosphatase 1B isoform X1 [K04461; EC 3.1.3.16]
mecom (131462381): (RefSeq) MDS1 and EVI1 complex locus protein EVI1-A isoform X1 [K04462; EC 2.1.1.367]
map2k5 (131459661): (RefSeq) dual specificity mitogen-activated protein kinase kinase 5 [K04463; EC 2.7.12.2]
mapk7 (131448894): (RefSeq) mitogen-activated protein kinase 7 [K04464; EC 2.7.11.24]
131460912: nuclear receptor subfamily 4 group A member 1 [K04465]
nr4a1 (131469294): nuclear receptor subfamily 4 group A member 1 [K04465]
map3k14b (131448298): serine/threonine-protein kinase pakF [K04466; EC 2.7.11.25]
map3k14a (131476043): (RefSeq) mitogen-activated protein kinase kinase kinase 14 isoform X1 [K04466; EC 2.7.11.25]
131448650: inhibitor of nuclear factor kappa-B kinase subunit alpha-like isoform X1 [K04467; EC 2.7.11.10]
131474418: inhibitor of nuclear factor kappa-B kinase subunit alpha-like [K04467; EC 2.7.11.10]
nlk2 (131462247): (RefSeq) serine/threonine-protein kinase NLK [K04468; EC 2.7.11.24]
nlk1 (131475749): (RefSeq) nemo-like kinase, type 1 [K04468; EC 2.7.11.24]
nfkb2 (131473622): nuclear factor of kappa light polypeptide gene enhancer in B-cells 2 [K04469]
131464075: interleukin 1 beta [K04519]
ins (131458127): insulin [K04526]
insb (131472933): insulin [K04526]
insrb (131466038): (RefSeq) insulin receptor b [K04527; EC 2.7.10.1]
insra (131471593): (RefSeq) insulin receptor a [K04527; EC 2.7.10.1]
tgfbr1b (131455902): (RefSeq) TGF-beta receptor type-1b [K04674; EC 2.7.11.30]
131463005: interleukin 1 receptor accessory protein [K04723]
myd88 (131465976): myeloid differentiation primary response protein MyD88 [K04729]
irak1 (131469258): (RefSeq) interleukin-1 receptor-associated kinase 1 isoform X1 [K04730; EC 2.7.11.1]
irak4 (131470228): (RefSeq) interleukin-1 receptor-associated kinase 4 [K04733; EC 2.7.11.1]
rela (131456261): transcription factor p65 [K04735]
cacna1bb (131446414): voltage-dependent calcium channel N type alpha-1B [K04849]
cacna1ba (131463570): voltage-dependent calcium channel N type alpha-1B [K04849]
cacna1c (131456495): voltage-dependent calcium channel L type alpha-1C [K04850]
cacna1da (131461397): voltage-dependent calcium channel L type alpha-1D [K04851]
cacna1db (131468615): voltage-dependent calcium channel L type alpha-1D [K04851]
cacna1fb (131468472): voltage-dependent calcium channel L type alpha-1F [K04853]
cacna1fa (131469143): voltage-dependent calcium channel L type alpha-1F [K04853]
cacna1g (131448999): voltage-dependent calcium channel T type alpha-1G [K04854]
cacna1ha (131475104): voltage-dependent calcium channel T type alpha-1H [K04855]
131466963: voltage-dependent calcium channel T type alpha-1I [K04856]
cacna1ia (131474897): voltage-dependent calcium channel T type alpha-1I [K04856]
cacna2d1a (131456144): voltage-dependent calcium channel alpha-2/delta-1 [K04858]
131470240: voltage-dependent calcium channel alpha-2/delta-1 [K04858]
131460339: voltage-dependent calcium channel alpha-2/delta-2 [K04859]
cacna2d2a (131460359): voltage-dependent calcium channel alpha-2/delta-2 [K04859]
cacna2d3 (131461390): voltage-dependent calcium channel alpha-2/delta-3 [K04860]
cacna2d3a (131468461): voltage-dependent calcium channel alpha-2/delta-3 [K04860]
cacna2d4a (131456540): voltage-dependent calcium channel alpha-2/delta-4 [K04861]
131469715: voltage-dependent calcium channel alpha-2/delta-4 [K04861]
cacnb1 (131475047): voltage-dependent calcium channel beta-1 [K04862]
cacnb2a (131458756): voltage-dependent calcium channel beta-2 [K04863]
131467532: voltage-dependent calcium channel gamma-1 [K04866]
cacng1b (131475593): voltage-dependent calcium channel gamma-1 [K04866]
131467605: voltage-dependent calcium channel gamma-2 [K04867]
cacng2a (131474943): voltage-dependent calcium channel gamma-2 [K04867]
cacng3a (131467239): voltage-dependent calcium channel gamma-3 [K04868]
cacng3b (131475465): voltage-dependent calcium channel gamma-3 [K04868]
131467706: voltage-dependent calcium channel gamma-4 [K04869]
cacng4b (131475589): voltage-dependent calcium channel gamma-4 [K04869]
131466426: voltage-dependent calcium channel gamma-5 [K04870]
cacng5b (131475859): voltage-dependent calcium channel gamma-5 [K04870]
131447818: voltage-dependent calcium channel gamma-6 [K04871]
cacng6b (131471790): voltage-dependent calcium channel gamma-6 [K04871]
131447379: voltage-dependent calcium channel gamma-7 [K04872]
cacng7b (131471707): voltage-dependent calcium channel gamma-7 [K04872]
131446938: voltage-dependent calcium channel gamma-8 [K04873]
cacng8b (131471826): voltage-dependent calcium channel gamma-8 [K04873]
erbb2 (131448890): (RefSeq) receptor tyrosine-protein kinase erbB-2 [K05083; EC 2.7.10.1]
erbb3a (131461256): (RefSeq) receptor tyrosine-protein kinase erbB-3a isoform X1 [K05084; EC 2.7.10.1]
erbb3b (131469018): (RefSeq) receptor tyrosine-protein kinase erbB-3b [K05084; EC 2.7.10.1]
131446111: receptor tyrosine-protein kinase erbB-4-like isoform X1 [K05085; EC 2.7.10.1]
131450102: receptor tyrosine-protein kinase erbB-4-like isoform X1 [K05085; EC 2.7.10.1]
igf1rb (131459214): (RefSeq) insulin-like growth factor 1b receptor [K05087; EC 2.7.10.1]
igf1ra (131470523): (RefSeq) insulin-like growth factor 1a receptor [K05087; EC 2.7.10.1]
131471785: platelet-derived growth factor receptor beta-like [K05089; EC 2.7.10.1]
pdgfrb (131472429): (RefSeq) platelet-derived growth factor receptor beta [K05089; EC 2.7.10.1]
csf1rb (131458713): (RefSeq) macrophage colony-stimulating factor 1 receptor 2 isoform X1 [K05090; EC 2.7.10.1]
csf1ra (131472430): (RefSeq) macrophage colony-stimulating factor 1 receptor [K05090; EC 2.7.10.1]
kita (131466138): (RefSeq) mast/stem cell growth factor receptor kita isoform X1 [K05091; EC 2.7.10.1]
kitb (131467549): (RefSeq) KIT proto-oncogene, receptor tyrosine kinase b [K05091; EC 2.7.10.1]
flt3 (131465466): (RefSeq) receptor-type tyrosine-protein kinase FLT3 [K05092; EC 2.7.10.1]
si:ch211-167j9.5 (131462245): (RefSeq) tyrosine kinase receptor Cad96Ca isoform X1 [K05093; EC 2.7.10.1]
fgfr2 (131474431): (RefSeq) fibroblast growth factor receptor 2 isoform X1 [K05093; EC 2.7.10.1]
131444424: fibroblast growth factor receptor 3 isoform X1 [K05094; EC 2.7.10.1]
fgfr4 (131458269): (RefSeq) fibroblast growth factor receptor 4 [K05095; EC 2.7.10.1]
flt1 (131465457): (RefSeq) vascular endothelial growth factor receptor 1 [K05096; EC 2.7.10.1]
kdrl (131472495): (RefSeq) vascular endothelial growth factor receptor kdr-like [K05096; EC 2.7.10.1]
flt4 (131472256): (RefSeq) vascular endothelial growth factor receptor 3 isoform X1 [K05097; EC 2.7.10.1]
kdr (131466083): (RefSeq) vascular endothelial growth factor receptor 2 isoform X1 [K05098; EC 2.7.10.1]
met (131470241): (RefSeq) hepatocyte growth factor receptor [K05099; EC 2.7.10.1]
epha2a (131460929): (RefSeq) ephrin type-A receptor 2a [K05103; EC 2.7.10.1]
epha2b (131468517): (RefSeq) ephrin type-A receptor 2 isoform X1 [K05103; EC 2.7.10.1]
ret (131474305): (RefSeq) proto-oncogene tyrosine-protein kinase receptor Ret [K05126; EC 2.7.10.1]
vegfab (131443638): vascular endothelial growth factor A [K05448]
vegfaa (131471730): vascular endothelial growth factor A [K05448]
vegfba (131472891): vascular endothelial growth factor A [K05448]
131455156: vascular endothelial growth factor C/D [K05449]
vegfc (131467083): vascular endothelial growth factor C/D [K05449]
pdgfd (131463111): platelet derived growth factor C/D [K05450]
pdgfc (131472063): platelet derived growth factor C/D [K05450]
gdnfa (131446739): glial cell derived neurotrophic factor [K05452]
gdnfb (131463837): glial cell derived neurotrophic factor [K05452]
igf1 (131457116): insulin-like growth factor 1 [K05459]
131468119: insulin-like growth factor 1 [K05459]
hgfa (131455744): hepatocyte growth factor [K05460]
hgfb (131470557): hepatocyte growth factor [K05460]
131456693: KIT ligand [K05461]
kitlga (131470514): KIT ligand [K05461]
efna2a (131445313): ephrin-A [K05462]
131446561: ephrin-A [K05462]
efna1a (131447734): ephrin-A [K05462]
efna3a (131447832): ephrin-A [K05462]
efna5b (131463856): ephrin-A [K05462]
131465287: ephrin-A [K05462]
efna3b (131471626): ephrin-A [K05462]
efna1b (131471857): ephrin-A [K05462]
si:dkey-246i14.3 (131471866): ephrin-A [K05462]
angpt1 (131447888): angiopoietin 1 [K05465]
angpt4 (131460287): angiopoietin 1 [K05465]
angpt2b (131447026): angiopoietin 2 [K05466]
angpt2a (131473827): angiopoietin 2 [K05466]
cdc25b (131445191): (RefSeq) M-phase inducer phosphatase 2 [K05866; EC 3.1.3.48]
ppp3r1b (131466585): serine/threonine-protein phosphatase 2B regulatory subunit [K06268]
131473733: serine/threonine-protein phosphatase 2B regulatory subunit [K06268]
ikbkb (131464617): (RefSeq) inhibitor of nuclear factor kappa-B kinase subunit beta [K07209; EC 2.7.11.10]
ikbkg (131468863): inhibitor of nuclear factor kappa-B kinase subunit gamma [K07210]
kras (131470494): GTPase KRas [K07827]
zgc:55558 (131476171): GTPase KRas [K07827]
rras2 (131459623): (RefSeq) ras-related protein R-Ras2 isoform X1 [K07830]
rras (131475311): (RefSeq) ras-related protein R-Ras [K07830]
mrasa (131454434): Ras-related protein M-Ras [K07831]
131456385: ras-related protein Rap-1b [K07836]
rac2 (131467567): Ras-related C3 botulinum toxin substrate 2 [K07860]
rac3b (131448367): Ras-related C3 botulinum toxin substrate 3 [K07861]
131474832: Ras-related C3 botulinum toxin substrate 3 [K07861]
rapgef2b (131472228): Rap guanine nucleotide exchange factor 2 [K08018]
nf1a (131462077): neurofibromin 1 [K08052]
rasa2 (131463083): Ras GTPase-activating protein 2 [K08053]
tgfa (131460529): transforming growth factor, alpha [K08774]
araf (131463745): (RefSeq) serine/threonine-protein kinase A-Raf [K08845; EC 2.7.11.1]
131464109: epiregulin [K09784]
131456253: RAS guanyl-releasing protein 2 [K12361]
rasgrp3 (131474526): RAS guanyl-releasing protein 3 [K12362]
tgfb1a (131462074): transforming growth factor beta-1 [K13375]
tgfb2 (131471684): transforming growth factor beta-2 [K13376]
tgfb5 (131473034): transforming growth factor beta-2 [K13376]
131443660: transforming growth factor beta-3 [K13377]
tgfb3 (131444396): transforming growth factor beta-3 [K13377]
igf2b (131469751): insulin-like growth factor 2 [K13769]
pla2g4ab (131465465): (RefSeq) cytosolic phospholipase A2 [K16342; EC 3.1.1.4]
131475123: cytosolic phospholipase A2 gamma-like [K16342; EC 3.1.1.4]
rps6ka4 (131458779): (RefSeq) ribosomal protein S6 kinase alpha-4 [K16510; EC 2.7.11.1]
131444031: placenta growth factor [K16859]
pgfb (131444320): placenta growth factor [K16859]
nfatc3a (131459448): nuclear factor of activated T-cells, cytoplasmic 3 [K17333]
131469939: nuclear factor of activated T-cells, cytoplasmic 3 [K17333]
pdgfba (131467527): platelet-derived growth factor subunit B [K17386]
map3k21 (131473502): (RefSeq) mitogen-activated protein kinase kinase kinase 21 isoform X1 [K17534; EC 2.7.11.25]
dusp3a (131448969): (RefSeq) dual specificity protein phosphatase 3 isoform X1 [K17614; EC 3.1.3.16, 3.1.3.48]
131474916: dual specificity protein phosphatase 3-like [K17614; EC 3.1.3.16, 3.1.3.48]
ptpn5 (131470447): (RefSeq) tyrosine-protein phosphatase non-receptor type 5 [K18018; EC 3.1.3.48]
131468926: tyrosine-protein phosphatase non-receptor type 7-like [K18019; EC 3.1.3.48]
131457993: fibroblast growth factor 1 [K18496]
fgf1a (131472820): fibroblast growth factor 1 [K18496]
fgf2 (131472090): fibroblast growth factor 2 [K18497]
131466875: protein kinase C beta type isoform X1 [K19662; EC 2.7.11.13]
131475045: protein kinase C beta type-like isoform X1 [K19662; EC 2.7.11.13]
prkcg (131471804): (RefSeq) protein kinase C gamma type [K19663; EC 2.7.11.13]
dusp10 (131443709): (RefSeq) dual specificity protein phosphatase 10 [K20216; EC 3.1.3.16, 3.1.3.48]
dusp1 (131472993): (RefSeq) dual specificity protein phosphatase 1 [K21278; EC 3.1.3.16, 3.1.3.48]
dusp6 (131470408): (RefSeq) dual specificity protein phosphatase 6 [K21946; EC 3.1.3.16, 3.1.3.48]
fgf23 (131456119): fibroblast growth factor 23 [K22428]
fgf21 (131448696): fibroblast growth factor 21 [K22429]
fgf19 (131470304): fibroblast growth factor 19 [K22603]
131468238: neurturin [K25414]
131467651: persephin [K25416]

The pathway described above: MAPK signaling pathway - Solea solea (common sole)
KEGG pathway ssoe04010
Class: Environmental Information Processing > Signal transduction
